Target: Matr3
Organism: Mus musculus (translated from human by orthology)
Identifier: Q8K310
Protein name: Matrin-3

Regulation collected from pathway and interaction resources:
Atm (Serine-protein kinase ATM) acts on Matr3 [NetworKIN, PhosphoSite, REACH, SPIKE, Sparser; PMID 17570479, 30194346, 35083279, 17478428, 17525332]
Fus (RNA-binding protein FUS) activates Matr3 [HINT, IntAct, SIGNOR; PMID 27460707, 27731383, 35271311]
Map3k3 (Mitogen-activated protein kinase kinase kinase 3) acts on Matr3 [PhosphoPoint, SPIKE; PMID 14743216, 17145710]
Atr acts on Matr3 [SPIKE; PMID 17478428]
Chek1 (Serine/threonine-protein kinase Chk1) acts on Matr3 [HPRD, PhosphoSite, iPTMnet, phosphoELM; PMID 20962082]
Signalling regulators without a cited paper, each activates Matr3: Clk2, Prkaca [PhosphoNetworks, Wang]
Ar (Androgen receptor) regulates transcription of Matr3 [HTRIdb; PMID 20610535]
Phosphorylation at Ser4 by Chek1 [HPRD, PhosphoSite]
Phosphorylation at Thr150 by Chek1 [PhosphoSite]
Phosphorylation at Ser195 by Chek1 [HPRD, PhosphoSite, phosphoELM]
Phosphorylation at Ser208 by Atm [KEA, PhosphoSite, REACH, Sparser; PMID 17570479, 30194346, 35083279]
Binding partners, no direction known: Disc1 [IntAct, SPIKE; PMID 17043677, 31413325, 17145710]; Hnrnpk [HPRD, HuRI, IntAct, SPIKE; PMID 16189514, 25416956, 32296183, 16713569]; Matr3 [HuRI, IntAct; PMID 25416956, 32296183]; Nono [SPIKE; PMID 11525732]; Pcbp1 [HPRD, SPIKE; PMID 16713569]; Rasd1 [HuRI, IntAct; PMID 25416956, 32296183]; Ttf2 [HPRD, SPIKE; PMID 12927788, 16713569]